Organism: Candidatus Formimonas warabiya. Proteins placed by automatic annotation (unreviewed entries).

Member: pyridoxal 5'-phosphate synthase (glutamine hydrolyzing) (EC 4.3.3.6). Genes: pdxS (DCMF_18080, A0A3G1KVE2), pdxS (DCMF_27655, A0A3G1L0L3)
  aldehydo-D-ribose 5-phosphate + D-glyceraldehyde 3-phosphate + L-glutamine = pyridoxal 5'-phosphate + L-glutamate + phosphate + 3 H2O + H(+) [RHEA:31507]
Member: pyridoxal 5'-phosphate synthase (glutamine hydrolyzing) (EC 4.3.3.6); glutaminase (EC 3.5.1.2). Genes: pdxT (DCMF_18085, A0A3G1KV68)
  aldehydo-D-ribose 5-phosphate + D-glyceraldehyde 3-phosphate + L-glutamine = pyridoxal 5'-phosphate + L-glutamate + phosphate + 3 H2O + H(+) [RHEA:31507]
  L-glutamine + H2O = L-glutamate + NH4(+) [RHEA:15889]

Pathway: pyridoxal 5'-phosphate biosynthesis (cofactor biosynthesis) in Candidatus Formimonas warabiya.
